Fatty acid activation in Zhongshania aliphaticivorans SM2
Subsystem of EMBL GEMs Zhongshania aliphaticivorans SM2, a genome-scale metabolic model of Zhongshania aliphaticivorans SM2. It holds 3 reactions and 5 genes.
The model file names no subsystems; reactions are grouped by the subsystem or pathway that their identifiers have in BiGG, VMH, KEGG or MetaCyc, so a group may be only a fragment of its pathway.

reaction | equation | compartment | EC | gene rule | PMID
Fatty acid  CoA ligase  hexadecanoate | ATP + CoA + Hexadecanoate (n-C16:0) → AMP + Palmitoyl-CoA (n-C16:0CoA) + Diphosphate | cytosol | 6.2.1.3 | AZF00_RS03980 [WP_008246089_1] or AZF00_RS08075 [WP_008247726_1] or AZF00_RS01725 [WP_062382797_1] or AZF00_RS06130 [WP_062383363_1] or AZF00_RS05245 [WP_082793651_1] | -
Fatty acid  CoA ligase  hexadecenoate | ATP + CoA + Hexadecenoate (n-C16:1) → AMP + Hexadecenoyl-CoA (n-C16:1CoA) + Diphosphate | cytosol | - | AZF00_RS03980 [WP_008246089_1] or AZF00_RS08075 [WP_008247726_1] or AZF00_RS05245 [WP_082793651_1] | -
Fatty acid  CoA ligase  octadecenoate | ATP + CoA + Octadecenoate (n-C18:1) → AMP + Octadecenoyl-CoA (n-C18:1CoA) + Diphosphate | cytosol | - | AZF00_RS03980 [WP_008246089_1] or AZF00_RS08075 [WP_008247726_1] or AZF00_RS05245 [WP_082793651_1] | -

Genes: AZF00_RS03980, AZF00_RS08075, AZF00_RS01725, AZF00_RS06130, AZF00_RS05245